Organism: Methylobacterium pseudosasicola. Proteins placed by automatic annotation (unreviewed entries).

Member: molybdopterin synthase (EC 2.8.1.12). Genes: SAMN05192568_1006187 (A0A1I4IK30)
  2 [molybdopterin-synthase sulfur-carrier protein]-C-terminal-Gly-aminoethanethioate + cyclic pyranopterin phosphate + H2O = molybdopterin + 2 [molybdopterin-synthase sulfur-carrier protein]-C-terminal Gly-Gly + 2 H(+) [RHEA:26333]
Member: molybdopterin molybdotransferase (EC 2.10.1.1). Genes: SAMN05192568_102298 (A0A1I4NYT8), SAMN05192568_102455 (A0A1I4PET6)
  adenylyl-molybdopterin + molybdate = Mo-molybdopterin + AMP + H(+) [RHEA:35047]
Member: GTP 3',8-cyclase (EC 4.1.99.22). Genes: moaA (SAMN05192568_1002227, A0A1I4G5Z4)
  GTP + AH2 + S-adenosyl-L-methionine = (8S)-3',8-cyclo-7,8-dihydroguanosine 5'-triphosphate + 5'-deoxyadenosine + L-methionine + A + H(+) [RHEA:49576]
Member: cyclic pyranopterin monophosphate synthase (EC 4.6.1.17). Genes: moaC (SAMN05192568_102454, A0A1I4PE50)
  (8S)-3',8-cyclo-7,8-dihydroguanosine 5'-triphosphate = cyclic pyranopterin phosphate + diphosphate [RHEA:49580]
Other members. Genes: SAMN05192568_1001218 (A0A1I4FD85), SAMN05192568_104619 (A0A1I4SVK8)

Pathway: molybdopterin biosynthesis (cofactor biosynthesis) in Methylobacterium pseudosasicola.
